One subsystem of Haecon_GEMv04 (haecon-GEM), a genome-scale metabolic model of Haemonchus contortus: 12 reactions and 17 genes.

1. 5-Hydroxy-L-tryptophan decarboxy-lyase, EC 4.1.1.28
   5-hydroxy-L-tryptophan + H+ -> CO2 + serotonin  (cytosol)
   Genes: V3C99_010875
   Evidence: PMID 11513473

2. MAR04554
   6-hydroxy-1,2,3,4-tetrahydro-beta-carboline + H2O <-> formaldehyde + serotonin  (cytosol)
   Evidence: PMID 8891913

3. S-Adenosyl-L-methionine:amine N-methyltransferase, EC 2.1.1.49
   SAM + serotonin -> H+ + N-methylserotonin + SAH  (cytosol)
   Genes: V3C99_000078 or V3C99_002738

4. S-Adenosyl-L-methionine:amine N-methyltransferase, EC 2.1.1.49
   N-methylserotonin + SAM <-> bufotenine + 2 H+ + SAH  (cytosol)
   Genes: V3C99_000078 or V3C99_002738

5. 5-Hydroxytryptamine:oxygen oxidoreductase(deaminating)(flavin-containing), EC 1.4.3.4
   H2O + O2 + serotonin -> 5-hydroxyindoleacetaldehyde + H+ + H2O2 + NH3  (cytosol)
   Genes: V3C99_013828

6. 5-Hydroxyindoleacetaldehyde:NAD+ oxidoreductase, EC 1.2.1.3
   5-hydroxyindoleacetaldehyde + H2O + NAD+ -> 5-hydroxyindoleacetate + 2 H+ + NADH  (cytosol)
   Genes: V3C99_001141 or V3C99_001712 or V3C99_013685 or V3C99_013686
   Evidence: PMID 8155713, 8605195

7. MAR04561, EC 1.1.1.1
   5-hydroxyindoleacetaldehyde + H+ + NADPH <-> 5-hydroxytryptophol + NADP+  (cytosol)
   Genes: V3C99_015227 or V3C99_016776
   Evidence: PMID 10336614

8. MAR04549, EC 2.8.2.-
   6-hydroxymelatonin-sulfate + H+ <-> 6-hydroxymelatonin + sulfite  (cytosol)
   Genes: V3C99_007526 or V3C99_012297 or V3C99_019170

9. melatonin,NADPH---hemoprotein reductase:oxygen oxidoreductase, EC 1.14.14.1
   6-hydroxymelatonin + H+ <-> hydroxide + melatonin  (cytosol)
   Genes: V3C99_012815 or V3C99_013232 or V3C99_013894 or V3C99_015041
   Evidence: PMID 12044950

10. MAR04552
   hydroxide + melatonin <-> melatonin radical  (cytosol)
   Evidence: PMID 12044950

11. MAR04553
   cyclic-3-hydroxymelatonin + H2O <-> hydroxide + melatonin radical  (cytosol)
   Evidence: PMID 12044950

12. MAR04551
   2 formyl-N-acetyl-5-methoxykynurenamine + H2O2 -> CO2 + formate + H+ + 2 N-acetyl-5-methoxykynuramine  (cytosol)
   Evidence: PMID 12044950

Genes: V3C99_010875, V3C99_012815, V3C99_013232, V3C99_013894, V3C99_015041, V3C99_007526, V3C99_012297, V3C99_019170, V3C99_000078, V3C99_002738, V3C99_013828, V3C99_001141, V3C99_001712, V3C99_013685, V3C99_013686, V3C99_015227, V3C99_016776

Subsystem: Serotonin and melatonin biosynthesis